Organism: Gracilinema caldarium DSM 7334, genome GCF_000219725.1 (Spirochaetota); 1 of 12 orthologous groups of one pathway present.

- AtpE, FoF1-type ATP synthase, membrane subunit c/Archaeal/vacuolar-type H+-ATPase, subunit K (COG0636; EC 7.1.2.2): SPICA_RS09260 (WP_013969248.1, 107 aa)
Not found in this genome: AtpA (COG0056), AtpD (COG0055), AtpG (COG0224), AtpH (COG0712), AtpC (COG0355), AtpB (COG0356), AtpF (COG0711), AtpI (COG3312), AtpZ (COG5336), Atp1 (COG5756), AtpR (COG5757)

Pathway or system: FoF1-type ATP synthase.
